Organism: Eucalyptus grandis
Source: MapMan bin assignment (PLAZA 5.0)

Genes assigned to this bin (1):
- LOC104418152 (50S ribosomal protein L15)

MapMan bin: Protein biosynthesis > organelle machinery > mitochondrial ribosome > large ribosomal subunit proteome > component mtRPL15
Identifier: 17.7.1.1.14
Parent bin: Protein biosynthesis > organelle machinery > mitochondrial ribosome > large ribosomal subunit proteome
